Reactions with no subsystem in Photobacterium phosphoreum (part 3 of 4)
Subsystem of Photobacterium_phosphoreum_S39_bc34__testmultiplegenomes.RAST.fbamodel (TheMEMOLab/SalmonMicrobialGenomeAtlas_SMGA), a genome-scale metabolic model of Photobacterium phosphoreum. It holds 324 reactions and 263 genes.

163. Lysophospholipase L1 (2-acylglycerophosphoglycerol, n-C16:1) (periplasm) (rxn08814_c0), EC 3.1.1.5
   H2O + 1-Acyl-sn-glycero-3-phosphoglycerol hexadec-9-enoyl ⇌ H+ + Glycerophosphoglycerol + hexadecenoate  (cytosol_0)
   Genes: Photobacterium_phosphoreum_S39_bc34__testmultiplegenomes.RAST.CDS.4010 or Photobacterium_phosphoreum_S39_bc34__testmultiplegenomes.RAST.CDS.1927

164. Glycerophosphodiester phosphodiesterase (Glycerophosphoglycerol) (rxn08669_c0), EC 3.1.4.46
   H2O + Glycerophosphoglycerol → H+ + Glycerol-3-phosphate + Glycerol  (cytosol_0)
   Genes: Photobacterium_phosphoreum_S39_bc34__testmultiplegenomes.RAST.CDS.3350

165. Lysophospholipase L2 (2-acylglycerophosphoglycerol, n-C12:0) (rxn08845_c0), EC 3.1.1.5
   H2O + 2-Acyl-sn-glycero-3-phosphoglycerol dodecanoyl ⇌ H+ + ddca + Glycerophosphoglycerol  (cytosol_0)
   Genes: Photobacterium_phosphoreum_S39_bc34__testmultiplegenomes.RAST.CDS.1927 or Photobacterium_phosphoreum_S39_bc34__testmultiplegenomes.RAST.CDS.4010

166. Lysophospholipase L1 (2-acylglycerophosphoethanolamine, n-C12:0) (periplasm) (rxn08803_c0), EC 3.1.1.5
   H2O + 1-Acyl-sn-glycero-3-phosphoethanolamine dodecanoyl ⇌ H+ + Glycerophosphoethanolamine + ddca  (cytosol_0)
   Genes: Photobacterium_phosphoreum_S39_bc34__testmultiplegenomes.RAST.CDS.4010 or Photobacterium_phosphoreum_S39_bc34__testmultiplegenomes.RAST.CDS.1927

167. Lysophospholipase L2 (2-acylglycerophosphoethanolamine, n-C18:1) (rxn08844_c0), EC 3.1.1.5
   H2O + 2-Acyl-sn-glycero-3-phosphoethanolamine octadec-11-enoyl ⇌ H+ + Glycerophosphoethanolamine + octadecenoate  (cytosol_0)
   Genes: Photobacterium_phosphoreum_S39_bc34__testmultiplegenomes.RAST.CDS.4010 or Photobacterium_phosphoreum_S39_bc34__testmultiplegenomes.RAST.CDS.1927

168. Lysophospholipase L2 (2-acylglycerophosphoethanolamine, n-C18:0) (rxn08843_c0), EC 3.1.1.5
   H2O + 2-Acyl-sn-glycero-3-phosphoethanolamine (n-C18:0) ⇌ H+ + Glycerophosphoethanolamine + ocdca  (cytosol_0)
   Genes: Photobacterium_phosphoreum_S39_bc34__testmultiplegenomes.RAST.CDS.1927 or Photobacterium_phosphoreum_S39_bc34__testmultiplegenomes.RAST.CDS.4010

169. Lysophospholipase L1 (2-acylglycerophosphoethanolamine, n-C14:0) (periplasm) (rxn08804_c0), EC 3.1.1.5
   H2O + 1-Acyl-sn-glycero-3-phosphoethanolamine tetradecanoyl ⇌ H+ + Glycerophosphoethanolamine + Myristic acid  (cytosol_0)
   Genes: Photobacterium_phosphoreum_S39_bc34__testmultiplegenomes.RAST.CDS.4010 or Photobacterium_phosphoreum_S39_bc34__testmultiplegenomes.RAST.CDS.1927

170. Lysophospholipase L1 (2-acylglycerophosphoethanolamine, n-C16:0) (periplasm) (rxn08806_c0), EC 3.1.1.5
   H2O + 1-Acyl-sn-glycero-3-phosphoethanolamine hexadecanoyl ⇌ H+ + Palmitate + Glycerophosphoethanolamine  (cytosol_0)
   Genes: Photobacterium_phosphoreum_S39_bc34__testmultiplegenomes.RAST.CDS.1927 or Photobacterium_phosphoreum_S39_bc34__testmultiplegenomes.RAST.CDS.4010

171. Lysophospholipase L1 (2-acylglycerophosphoglycerol, n-C16:0) (periplasm) (rxn08813_c0), EC 3.1.1.5
   H2O + 1-Acyl-sn-glycero-3-phosphoglycerol hexadecanoyl ⇌ H+ + Palmitate + Glycerophosphoglycerol  (cytosol_0)
   Genes: Photobacterium_phosphoreum_S39_bc34__testmultiplegenomes.RAST.CDS.4010 or Photobacterium_phosphoreum_S39_bc34__testmultiplegenomes.RAST.CDS.1927

172. Lysophospholipase L1 (2-acylglycerophosphoglycerol, n-C18:0) (periplasm) (rxn08815_c0), EC 3.1.1.5
   H2O + 1-Acyl-sn-glycero-3-phosphoglycerol octadecanoyl ⇌ H+ + ocdca + Glycerophosphoglycerol  (cytosol_0)
   Genes: Photobacterium_phosphoreum_S39_bc34__testmultiplegenomes.RAST.CDS.1927 or Photobacterium_phosphoreum_S39_bc34__testmultiplegenomes.RAST.CDS.4010

173. 2-acyl-glycerophospho-ethanolamine acyltransferase (n-C18:0) (rxn07951_c0), EC 2.3.1.40
   ATP + ocdca + 2-Acyl-sn-glycero-3-phosphoethanolamine (n-C18:0) → PPi + AMP + H+ + phosphatidylethanolamine dioctadecanoyl  (cytosol_0)
   Genes: Photobacterium_phosphoreum_S39_bc34__testmultiplegenomes.RAST.CDS.2681 or Photobacterium_phosphoreum_S39_bc34__testmultiplegenomes.RAST.CDS.3905

174. 2-acyl-glycerophospho-glycerol acyltransferase (n-C18:0) (rxn07965_c0), EC 2.3.1.40
   ATP + ocdca + 2-Acyl-sn-glycero-3-phosphoglycerol octadecanoyl → PPi + AMP + H+ + Phosphatidylglycerol dioctadecanoyl  (cytosol_0)
   Genes: Photobacterium_phosphoreum_S39_bc34__testmultiplegenomes.RAST.CDS.3905 or Photobacterium_phosphoreum_S39_bc34__testmultiplegenomes.RAST.CDS.2681

175. Phospholipase A1 (phosphatidate, n-C18:0) (periplasm) (rxn09128_c0), EC 3.1.1.32
   H2O + 1,2-dioctadecanoyl-sn-glycerol 3-phosphate ⇌ H+ + ocdca + 2-octadecanoyl-sn-glycerol 3-phosphate  (cytosol_0)
   Genes: Photobacterium_phosphoreum_S39_bc34__testmultiplegenomes.RAST.CDS.4043 or Photobacterium_phosphoreum_S39_bc34__testmultiplegenomes.RAST.CDS.2925

176. Lysophospholipase L2 (2-acylglycerophosphoglycerol, n-C18:0) (rxn08850_c0), EC 3.1.1.5
   H2O + 2-Acyl-sn-glycero-3-phosphoglycerol octadecanoyl ⇌ H+ + ocdca + Glycerophosphoglycerol  (cytosol_0)
   Genes: Photobacterium_phosphoreum_S39_bc34__testmultiplegenomes.RAST.CDS.1927 or Photobacterium_phosphoreum_S39_bc34__testmultiplegenomes.RAST.CDS.4010

177. Lysophospholipase L1 (2-acylglycerophosphoglycerol, n-C14:1) (periplasm) (rxn08812_c0), EC 3.1.1.5
   H2O + 1-Acyl-sn-glycero-3-phosphoglycerol tetradec-7-enoyl ⇌ H+ + Glycerophosphoglycerol + tetradecenoate  (cytosol_0)
   Genes: Photobacterium_phosphoreum_S39_bc34__testmultiplegenomes.RAST.CDS.4010 or Photobacterium_phosphoreum_S39_bc34__testmultiplegenomes.RAST.CDS.1927

178. Lysophospholipase L2 (2-acylglycerophosphoglycerol, n-C14:0) (rxn08846_c0), EC 3.1.1.5
   H2O + 2-Acyl-sn-glycero-3-phosphoglycerol tetradecanoyl ⇌ H+ + Glycerophosphoglycerol + Myristic acid  (cytosol_0)
   Genes: Photobacterium_phosphoreum_S39_bc34__testmultiplegenomes.RAST.CDS.1927 or Photobacterium_phosphoreum_S39_bc34__testmultiplegenomes.RAST.CDS.4010

179. Lysophospholipase L2 (2-acylglycerophosphoglycerol, n-C18:1) (rxn08851_c0), EC 3.1.1.5
   H2O + 2-Acyl-sn-glycero-3-phosphoglycerol octadec-11-enoyl ⇌ H+ + Glycerophosphoglycerol + octadecenoate  (cytosol_0)
   Genes: Photobacterium_phosphoreum_S39_bc34__testmultiplegenomes.RAST.CDS.4010 or Photobacterium_phosphoreum_S39_bc34__testmultiplegenomes.RAST.CDS.1927

180. Lysophospholipase L1 (2-acylglycerophosphoglycerol, n-C12:0) (periplasm) (rxn08810_c0), EC 3.1.1.5
   H2O + 1-Acyl-sn-glycero-3-phosphoglycerol dodecanoyl ⇌ H+ + ddca + Glycerophosphoglycerol  (cytosol_0)
   Genes: Photobacterium_phosphoreum_S39_bc34__testmultiplegenomes.RAST.CDS.4010 or Photobacterium_phosphoreum_S39_bc34__testmultiplegenomes.RAST.CDS.1927

181. Lysophospholipase L1 (2-acylglycerophosphoglycerol, n-C14:0) (periplasm) (rxn08811_c0), EC 3.1.1.5
   H2O + 1-Acyl-sn-glycero-3-phosphoglycerol tetradecanoyl ⇌ H+ + Glycerophosphoglycerol + Myristic acid  (cytosol_0)
   Genes: Photobacterium_phosphoreum_S39_bc34__testmultiplegenomes.RAST.CDS.1927 or Photobacterium_phosphoreum_S39_bc34__testmultiplegenomes.RAST.CDS.4010

182. Lysophospholipase L1 (2-acylglycerophosphoglycerol, n-C18:1) (periplasm) (rxn08816_c0), EC 3.1.1.5
   H2O + 1-Acyl-sn-glycero-3-phosphoglycerol octadec-11-enoyl ⇌ H+ + Glycerophosphoglycerol + octadecenoate  (cytosol_0)
   Genes: Photobacterium_phosphoreum_S39_bc34__testmultiplegenomes.RAST.CDS.1927 or Photobacterium_phosphoreum_S39_bc34__testmultiplegenomes.RAST.CDS.4010

183. Lysophospholipase L2 (2-acylglycerophosphoglycerol, n-C16:1) (rxn08849_c0), EC 3.1.1.5
   H2O + 2-Acyl-sn-glycero-3-phosphoglycerol hexadec-9-enoyl ⇌ H+ + Glycerophosphoglycerol + hexadecenoate  (cytosol_0)
   Genes: Photobacterium_phosphoreum_S39_bc34__testmultiplegenomes.RAST.CDS.1927 or Photobacterium_phosphoreum_S39_bc34__testmultiplegenomes.RAST.CDS.4010

184. 2-acyl-glycerophospho-glycerol acyltransferase (n-C16:1) (rxn07964_c0), EC 2.3.1.40
   ATP + hexadecenoate + 2-Acyl-sn-glycero-3-phosphoglycerol hexadec-9-enoyl → PPi + AMP + H+ + Phosphatidylglycerol dihexadec-9-enoyl  (cytosol_0)
   Genes: Photobacterium_phosphoreum_S39_bc34__testmultiplegenomes.RAST.CDS.3905 or Photobacterium_phosphoreum_S39_bc34__testmultiplegenomes.RAST.CDS.2681

185. fatty-acid--CoA ligase (hexadecenoate), peroxisomal (rxn09450_c0)
   ATP + CoA + hexadecenoate → PPi + AMP + Hexadecenoyl-CoA  (cytosol_0)
   Genes: Photobacterium_phosphoreum_S39_bc34__testmultiplegenomes.RAST.CDS.1524 or Photobacterium_phosphoreum_S39_bc34__testmultiplegenomes.RAST.CDS.927 or Photobacterium_phosphoreum_S39_bc34__testmultiplegenomes.RAST.CDS.4165 or Photobacterium_phosphoreum_S39_bc34__testmultiplegenomes.RAST.CDS.930

186. Lysophospholipase L2 (2-acylglycerophosphoethanolamine, n-C16:1) (rxn08842_c0), EC 3.1.1.5
   H2O + 2-Acyl-sn-glycero-3-phosphoethanolamine hexadec-9-enoyl ⇌ H+ + Glycerophosphoethanolamine + hexadecenoate  (cytosol_0)
   Genes: Photobacterium_phosphoreum_S39_bc34__testmultiplegenomes.RAST.CDS.1927 or Photobacterium_phosphoreum_S39_bc34__testmultiplegenomes.RAST.CDS.4010

187. Lysophospholipase L1 (2-acylglycerophosphoethanolamine, n-C14:1) (periplasm) (rxn08805_c0), EC 3.1.1.5
   H2O + 1-Acyl-sn-glycero-3-phosphoethanolamine tetradec-7-enoyl ⇌ H+ + Glycerophosphoethanolamine + tetradecenoate  (cytosol_0)
   Genes: Photobacterium_phosphoreum_S39_bc34__testmultiplegenomes.RAST.CDS.1927 or Photobacterium_phosphoreum_S39_bc34__testmultiplegenomes.RAST.CDS.4010

188. 2-acyl-glycerophospho-ethanolamine acyltransferase (n-C14:1) (rxn07948_c0), EC 2.3.1.40
   ATP + tetradecenoate + 2-Acyl-sn-glycero-3-phosphoethanolamine tetradec-7-enoyl → PPi + AMP + H+ + phosphatidylethanolamine ditetradec-7-enoyl  (cytosol_0)
   Genes: Photobacterium_phosphoreum_S39_bc34__testmultiplegenomes.RAST.CDS.3905 or Photobacterium_phosphoreum_S39_bc34__testmultiplegenomes.RAST.CDS.2681

189. 2-acyl-glycerophospho-glycerol acyltransferase (n-C18:1) (rxn07966_c0), EC 2.3.1.40
   ATP + octadecenoate + 2-Acyl-sn-glycero-3-phosphoglycerol octadec-11-enoyl → PPi + AMP + H+ + Phosphatidylglycerol dioctadec-11-enoyl  (cytosol_0)
   Genes: Photobacterium_phosphoreum_S39_bc34__testmultiplegenomes.RAST.CDS.2681 or Photobacterium_phosphoreum_S39_bc34__testmultiplegenomes.RAST.CDS.3905

190. 2-acyl-glycerophospho-ethanolamine acyltransferase (n-C18:1) (rxn07952_c0), EC 2.3.1.40
   ATP + octadecenoate + 2-Acyl-sn-glycero-3-phosphoethanolamine octadec-11-enoyl → PPi + AMP + H+ + phosphatidylethanolamine dioctadec-11-enoyl  (cytosol_0)
   Genes: Photobacterium_phosphoreum_S39_bc34__testmultiplegenomes.RAST.CDS.2681 or Photobacterium_phosphoreum_S39_bc34__testmultiplegenomes.RAST.CDS.3905

191. fatty-acid--CoA ligase (octadecenoate) (rxn09448_c0)
   ATP + CoA + octadecenoate → PPi + AMP + Octadecenoyl-CoA  (cytosol_0)
   Genes: Photobacterium_phosphoreum_S39_bc34__testmultiplegenomes.RAST.CDS.927 or Photobacterium_phosphoreum_S39_bc34__testmultiplegenomes.RAST.CDS.4165 or Photobacterium_phosphoreum_S39_bc34__testmultiplegenomes.RAST.CDS.930 or Photobacterium_phosphoreum_S39_bc34__testmultiplegenomes.RAST.CDS.1524

192. DNA replication (rxn13783_c0)
   → DNA replication  (cytosol_0)
   Genes: (Photobacterium_phosphoreum_S39_bc34__testmultiplegenomes.RAST.CDS.2460 or Photobacterium_phosphoreum_S39_bc34__testmultiplegenomes.RAST.CDS.3896) or (Photobacterium_phosphoreum_S39_bc34__testmultiplegenomes.RAST.CDS.985 and Photobacterium_phosphoreum_S39_bc34__testmultiplegenomes.RAST.CDS.2135 and Photobacterium_phosphoreum_S39_bc34__testmultiplegenomes.RAST.CDS.1856 and Photobacterium_phosphoreum_S39_bc34__testmultiplegenomes.RAST.CDS.1854 and Photobacterium_phosphoreum_S39_bc34__testmultiplegenomes.RAST.CDS.2839 and Photobacterium_phosphoreum_S39_bc34__testmultiplegenomes.RAST.CDS.2491 and Photobacterium_phosphoreum_S39_bc34__testmultiplegenomes.RAST.CDS.2043 and Photobacterium_phosphoreum_S39_bc34__testmultiplegenomes.RAST.CDS.837 and Photobacterium_phosphoreum_S39_bc34__testmultiplegenomes.RAST.CDS.2440 and Photobacterium_phosphoreum_S39_bc34__testmultiplegenomes.RAST.CDS.820 and Photobacterium_phosphoreum_S39_bc34__testmultiplegenomes.RAST.CDS.1853) or Photobacterium_phosphoreum_S39_bc34__testmultiplegenomes.RAST.CDS.151 or Photobacterium_phosphoreum_S39_bc34__testmultiplegenomes.RAST.CDS.1349 or Photobacterium_phosphoreum_S39_bc34__testmultiplegenomes.RAST.CDS.1472 or Photobacterium_phosphoreum_S39_bc34__testmultiplegenomes.RAST.CDS.1517

193. Sulfate adenyltransferase (rxn09240_c0)
   H2O + ATP + GTP + Sulfate → Phosphate + PPi + GDP + H+ + APS  (cytosol_0)
   Genes: Photobacterium_phosphoreum_S39_bc34__testmultiplegenomes.RAST.CDS.1572 and Photobacterium_phosphoreum_S39_bc34__testmultiplegenomes.RAST.CDS.1573

194. O-Succinylbenzoyl-CoA 1,4-dihydroxy-2-naphthoate-lyase (rxn02898_c0), EC 4.1.3.36
   Succinylbenzoyl-CoA → CoA + 1-4-Dihydroxy-2-naphthoate  (cytosol_0)
   Genes: Photobacterium_phosphoreum_S39_bc34__testmultiplegenomes.RAST.CDS.472

195. 12-methyl-3-hydroxy-tetra-decanoyl-ACP hydro-lyase (rxn05377_c0), EC 4.2.1.0
   12-methyl-3-hydroxy-tetra-decanoyl-ACP ⇌ H2O + 12-methyl-trans-tetra-dec-2-enoyl-ACP  (cytosol_0)
   Genes: Photobacterium_phosphoreum_S39_bc34__testmultiplegenomes.RAST.CDS.385

196. P1 P5 bis5 adenosylpentaphosphate nucleotidohydrolase ATP forming (rxn08137_c0), EC 3.6.1.61
   H2O + Bis(5'-adenosyl) pentaphosphate ⇌ ATP + ADP  (cytosol_0)
   Genes: Photobacterium_phosphoreum_S39_bc34__testmultiplegenomes.RAST.CDS.1544

197. 8-methyl-3-hydroxy-decanoyl-ACP hydro-lyase (rxn05369_c0), EC 4.2.1.0
   8-methyl-3-hydroxy-decanoyl-ACP ⇌ H2O + 8-methyl-trans-dec-2-enoyl-ACP  (cytosol_0)
   Genes: Photobacterium_phosphoreum_S39_bc34__testmultiplegenomes.RAST.CDS.385

198. Methyltransferase (rxn11944_c0), EC 2.1.1.-
   S-Adenosyl-L-methionine + Tetrahydropteroyltri-L-glutamate → S-Adenosyl-homocysteine + H+ + 5-Methyltetrahydropteroyltri-L-glutamate  (cytosol_0)
   Genes: Photobacterium_phosphoreum_S39_bc34__testmultiplegenomes.RAST.CDS.2991

199. diacylglycerol kinase (n-C14:1) (rxn08296_c0), EC 2.7.1.107
   ATP + 1,2-Diacyl-sn-glycerol ditetradec-7-enoyl → ADP + 1,2-ditetradec-7-enoyl-sn-glycerol 3-phosphate  (cytosol_0)
   Genes: Photobacterium_phosphoreum_S39_bc34__testmultiplegenomes.RAST.CDS.3075

200. CDP-diacylglycerol synthetase (n-C14:1) (rxn08308_c0), EC 2.7.7.41
   CTP + 1,2-ditetradec-7-enoyl-sn-glycerol 3-phosphate → PPi + H+ + CDP-1,2-ditetradec-7-enoylglycerol  (cytosol_0)
   Genes: Photobacterium_phosphoreum_S39_bc34__testmultiplegenomes.RAST.CDS.2430

201. anteisoheptadecanoyl-Diacylglycerol kinase (rxn10254_c0), EC 2.7.1.107
   ATP + 1,2-Dianteisoheptadecanoyl-sn-glycerol ⇌ ADP + 1,2-dianteisoheptadecanoyl-sn-glycerol 3-phosphate  (cytosol_0)
   Genes: Photobacterium_phosphoreum_S39_bc34__testmultiplegenomes.RAST.CDS.3075

202. anteisoheptadecanoyl-phosphatidate cytidylyltransferase (rxn10221_c0), EC 2.7.7.41
   CTP + 1,2-dianteisoheptadecanoyl-sn-glycerol 3-phosphate → PPi + H+ + CDP-1,2-dianteisoheptadecanoylglycerol  (cytosol_0)
   Genes: Photobacterium_phosphoreum_S39_bc34__testmultiplegenomes.RAST.CDS.2430

203. 5-methyl-3-hydroxy-hexanoyl-ACP hydro-lyase (rxn05386_c0), EC 4.2.1.0
   5-methyl-3-hydroxy-hexanoyl-ACP ⇌ H2O + 5-methyl-trans-hex-2-enoyl-ACP  (cytosol_0)
   Genes: Photobacterium_phosphoreum_S39_bc34__testmultiplegenomes.RAST.CDS.2436 or Photobacterium_phosphoreum_S39_bc34__testmultiplegenomes.RAST.CDS.385

204. 7-methyl-3-hydroxy-octanoyl-ACP hydro-lyase (rxn05390_c0), EC 4.2.1.0
   7-methyl-3-hydroxy-octanoyl-ACP ⇌ H2O + 7-methyl-trans-oct-2-enoyl-ACP  (cytosol_0)
   Genes: Photobacterium_phosphoreum_S39_bc34__testmultiplegenomes.RAST.CDS.2436 or Photobacterium_phosphoreum_S39_bc34__testmultiplegenomes.RAST.CDS.385

205. Spermidine acetyltransferase (N8) (rxn09265_c0), EC 2.3.1.57
   Acetyl-CoA + Spermidine → CoA + H+ + N8-Acetylspermidine  (cytosol_0)
   Genes: Photobacterium_phosphoreum_S39_bc34__testmultiplegenomes.RAST.CDS.3707

206. ATP L selenomethione S adenosyltransferase (rxn03264_c0), EC 2.5.1.6
   H2O + ATP + Selenomethionine → Phosphate + PPi + H+ + Se-Adenosylselenomethionine  (cytosol_0)
   Genes: Photobacterium_phosphoreum_S39_bc34__testmultiplegenomes.RAST.CDS.2277

207. NAD kinase (dTTP) (rxn10060_c0), EC 2.7.1.23
   NAD + TTP → NADP + H+ + dTDP  (cytosol_0)
   Genes: Photobacterium_phosphoreum_S39_bc34__testmultiplegenomes.RAST.CDS.1298

208. palmitoyl-lipoteichoic acid synthesis (n=24), linked, N-acetylglucosamine substituted (rxn10307_c0), EC 2.7.8.-
   24 UDP-N-acetylglucosamine + Palmitoyllipoteichoic acid (n=24), linked, unsubstituted ⇌ 24 UDP + Palmitoyllipoteichoic acid (n=24), linked, N-acetyl-D-glucosamine  (cytosol_0)
   Genes: Photobacterium_phosphoreum_S39_bc34__testmultiplegenomes.RAST.CDS.1125

209. methionyl aminopeptidase (rxn12638_c0)
   H2O + gly-pro-L → Glycine + L-Proline  (cytosol_0)
   Genes: Photobacterium_phosphoreum_S39_bc34__testmultiplegenomes.RAST.CDS.2424 or Photobacterium_phosphoreum_S39_bc34__testmultiplegenomes.RAST.CDS.375 or (Photobacterium_phosphoreum_S39_bc34__testmultiplegenomes.RAST.CDS.1471 or Photobacterium_phosphoreum_S39_bc34__testmultiplegenomes.RAST.CDS.3035) or (Photobacterium_phosphoreum_S39_bc34__testmultiplegenomes.RAST.CDS.1235 or Photobacterium_phosphoreum_S39_bc34__testmultiplegenomes.RAST.CDS.1234)

210. proline oxidase (rxn13741_c0), EC 1.5.1.2
   L-Proline + Ubiquinone-8 → H+ + 1-Pyrroline-5-carboxylate + Ubiquinol-8  (cytosol_0)
   Genes: Photobacterium_phosphoreum_S39_bc34__testmultiplegenomes.RAST.CDS.4243

211. FACOAL150(anteiso) (rxn05248_c0), EC 6.2.1.3
   ATP + CoA + fa4 → PPi + AMP + fa4coa  (cytosol_0)
   Genes: Photobacterium_phosphoreum_S39_bc34__testmultiplegenomes.RAST.CDS.1524 or Photobacterium_phosphoreum_S39_bc34__testmultiplegenomes.RAST.CDS.4165 or Photobacterium_phosphoreum_S39_bc34__testmultiplegenomes.RAST.CDS.930 or Photobacterium_phosphoreum_S39_bc34__testmultiplegenomes.RAST.CDS.927

212. 3-hydroxyacyl-[acyl-carrier-protein] dehydratase (n-C4:0) (rxn07981_c0), EC 4.2.1.58
   (R)-3-Hydroxyacyl-[acyl-carrier protein] ⇌ H2O + But-2-enoyl-[acyl-carrier protein]  (cytosol_0)
   Genes: Photobacterium_phosphoreum_S39_bc34__testmultiplegenomes.RAST.CDS.385

213. isopentadecanoyl-Diacylglycerol kinase (rxn10256_c0), EC 2.7.1.107
   ATP + 1,2-Diisopentadecanoyl-sn-glycerol ⇌ ADP + 1,2-diisopentadecanoyl-sn-glycerol 3-phosphate  (cytosol_0)
   Genes: Photobacterium_phosphoreum_S39_bc34__testmultiplegenomes.RAST.CDS.3075

214. isopentadecanoyl-phosphatidate cytidylyltransferase (rxn10223_c0), EC 2.7.7.41
   CTP + 1,2-diisopentadecanoyl-sn-glycerol 3-phosphate → PPi + H+ + CDP-1,2-diisopentadecanoylglycerol  (cytosol_0)
   Genes: Photobacterium_phosphoreum_S39_bc34__testmultiplegenomes.RAST.CDS.2430

215. anteisopentadecanoyl-lipoteichoic acid synthesis (n=24), linked, N-acetylglucosamine substituted (rxn10314_c0), EC 2.7.8.-
   24 UDP-N-acetylglucosamine + Anteisopentadecanoyllipoteichoic acid (n=24), linked, unsubstituted ⇌ 24 UDP + Anteisopentadecanoyllipoteichoic acid (n=24), linked, N-acetyl-D-glucosamine  (cytosol_0)
   Genes: Photobacterium_phosphoreum_S39_bc34__testmultiplegenomes.RAST.CDS.1125

216. diacylglycerol kinase (n-C16:0) (rxn08297_c0), EC 2.7.1.107
   ATP + 1,2-Diacyl-sn-glycerol dihexadecanoyl → ADP + 1,2-dihexadecanoyl-sn-glycerol 3-phosphate  (cytosol_0)
   Genes: Photobacterium_phosphoreum_S39_bc34__testmultiplegenomes.RAST.CDS.3075

217. CDP-diacylglycerol synthetase (n-C16:0) (rxn08309_c0), EC 2.7.7.41
   CTP + 1,2-dihexadecanoyl-sn-glycerol 3-phosphate → PPi + H+ + CDP-1,2-dihexadecanoylglycerol  (cytosol_0)
   Genes: Photobacterium_phosphoreum_S39_bc34__testmultiplegenomes.RAST.CDS.2430

218. Undecaprenyl-diphospho-N-acetylmuramoyl-(N-acetylglucosamine)- (rxn03406_c0), EC 6.3.1.2
   ATP + NH3 + Undecaprenyl-diphospho-N-acetylmuramoyl-(N-acetylglucosamine)-L-alanyl-D-glutamyl-L-lysyl-D-alanyl-D-alanine → ADP + Phosphate + H+ + Undecaprenyl-diphospho-N-acetylmuramoyl-(N-acetylglucosamine)-L-alanyl-D-glutaminyl-L-lysyl-D-alanyl-D-alanine  (cytosol_0)
   Genes: Photobacterium_phosphoreum_S39_bc34__testmultiplegenomes.RAST.CDS.1729

219. 11-methyl-3-hydroxy-dodecanoyl-ACP hydro-lyase (rxn05398_c0), EC 4.2.1.0
   11-methyl-3-hydroxy-dodecanoyl-ACP ⇌ H2O + 11-methyl-trans-dodec-2-enoyl-ACP  (cytosol_0)
   Genes: Photobacterium_phosphoreum_S39_bc34__testmultiplegenomes.RAST.CDS.385 or Photobacterium_phosphoreum_S39_bc34__testmultiplegenomes.RAST.CDS.2436

220. 6-methyl-3-hydroxy-octanoyl-ACP hydro-lyase (rxn05365_c0), EC 4.2.1.0
   6-methyl-3-hydroxy-octanoyl-ACP ⇌ H2O + 6-methyl-trans-oct-2-enoyl-ACP  (cytosol_0)
   Genes: Photobacterium_phosphoreum_S39_bc34__testmultiplegenomes.RAST.CDS.385

221. RNA transcription (rxn13784_c0)
   → RNA transcription  (cytosol_0)
   Genes: Photobacterium_phosphoreum_S39_bc34__testmultiplegenomes.RAST.CDS.2328 and Photobacterium_phosphoreum_S39_bc34__testmultiplegenomes.RAST.CDS.2124 and (Photobacterium_phosphoreum_S39_bc34__testmultiplegenomes.RAST.CDS.1683 or Photobacterium_phosphoreum_S39_bc34__testmultiplegenomes.RAST.CDS.1682 or Photobacterium_phosphoreum_S39_bc34__testmultiplegenomes.RAST.CDS.1681) and Photobacterium_phosphoreum_S39_bc34__testmultiplegenomes.RAST.CDS.1364 and (Photobacterium_phosphoreum_S39_bc34__testmultiplegenomes.RAST.CDS.1683 or Photobacterium_phosphoreum_S39_bc34__testmultiplegenomes.RAST.CDS.1681 or Photobacterium_phosphoreum_S39_bc34__testmultiplegenomes.RAST.CDS.1682) and Photobacterium_phosphoreum_S39_bc34__testmultiplegenomes.RAST.CDS.1518 and Photobacterium_phosphoreum_S39_bc34__testmultiplegenomes.RAST.CDS.2643 and Photobacterium_phosphoreum_S39_bc34__testmultiplegenomes.RAST.CDS.1847

222. 3-hydroxyacyl-[acyl-carrier-protein] dehydratase (n-C12:1) (rxn07976_c0), EC 4.2.1.61
   (R)-3-hydroxy-cis-dodec-5-enoyl-[acyl-carrier protein] ⇌ H2O + trans-3-cis-5-dodecenoyl-[acyl-carrier protein]  (cytosol_0)
   Genes: Photobacterium_phosphoreum_S39_bc34__testmultiplegenomes.RAST.CDS.385 or Photobacterium_phosphoreum_S39_bc34__testmultiplegenomes.RAST.CDS.2436

223. murein D,D-carboxypeptidase (murein5p4p) (periplasm) (rxn08893_c0), EC 3.4.16.4
   H2O + two linked disacharide pentapeptide and tetrapeptide murein units (uncrosslinked, middle of chain) ⇌ D-Alanine + two linked disacharide tetrapeptide murein units (uncrosslinked, middle of chain)  (cytosol_0)
   Genes: Photobacterium_phosphoreum_S39_bc34__testmultiplegenomes.RAST.CDS.1374 or Photobacterium_phosphoreum_S39_bc34__testmultiplegenomes.RAST.CDS.3276 or Photobacterium_phosphoreum_S39_bc34__testmultiplegenomes.RAST.CDS.2485 or Photobacterium_phosphoreum_S39_bc34__testmultiplegenomes.RAST.CDS.413

224. UDP-N-acetylmuramoyl-L-alanyl-D-gamma-glutamyl-meso-2,6-diaminopimelate-D-alanine L,D-carboxypeptidase (rxn09359_c0)
   H2O + UDP-N-acetylmuramoyl-L-alanyl-D-gamma-glutamyl-meso-2,6-diaminopimelate-D-alanine ⇌ D-Alanine + UDP-N-acetylmuramoyl-L-alanyl-D-gamma-glutamyl-meso-2-6-diaminopimelate  (cytosol_0)
   Genes: Photobacterium_phosphoreum_S39_bc34__testmultiplegenomes.RAST.CDS.541

225. murein D,D-carboxypeptidase (murein5px4p) (periplasm) (rxn08890_c0), EC 3.4.16.4
   H2O + two disacharide linked murein units, pentapeptide crosslinked tetrapeptide (A2pm->D-ala) (middle of chain) ⇌ D-Alanine + two disacharide linked murein units, tetrapeptide corsslinked tetrapeptide (A2pm->D-ala) (middle of chain)  (cytosol_0)
   Genes: Photobacterium_phosphoreum_S39_bc34__testmultiplegenomes.RAST.CDS.2485 or Photobacterium_phosphoreum_S39_bc34__testmultiplegenomes.RAST.CDS.413 or Photobacterium_phosphoreum_S39_bc34__testmultiplegenomes.RAST.CDS.3276 or Photobacterium_phosphoreum_S39_bc34__testmultiplegenomes.RAST.CDS.1374

226. 3-hydroxyacyl-[acyl-carrier-protein] dehydratase (n-C18:1) (rxn07980_c0), EC 4.2.1.61
   (R)-3-hydroxy-cis-vacc-11-enoyl-[acyl-carrier protein] ⇌ H2O + trans-3-cis-11-vacceoyl-[acyl-carrier protein]  (cytosol_0)
   Genes: Photobacterium_phosphoreum_S39_bc34__testmultiplegenomes.RAST.CDS.385

227. Ferrocytochrome-c:oxygen oxidoreductase (rxn00058_c0), EC 1.7.2.1, 1.9.3.1
   O2 + 4 H+ + 4 Cytochrome c2+ → 2 H2O + 4 Cytochrome c3+  (cytosol_0)
   Genes: Photobacterium_phosphoreum_S39_bc34__testmultiplegenomes.RAST.CDS.1956 or Photobacterium_phosphoreum_S39_bc34__testmultiplegenomes.RAST.CDS.1959 or Photobacterium_phosphoreum_S39_bc34__testmultiplegenomes.RAST.CDS.1957

228. Ferrocytochrome-c:hydrogen-peroxide oxidoreductase (rxn00014_c0), EC 1.11.1.5
   H2O2 + 2 H+ + 2 Cytochrome c2+ ⇌ 2 H2O + 2 Cytochrome c3+  (cytosol_0)
   Genes: Photobacterium_phosphoreum_S39_bc34__testmultiplegenomes.RAST.CDS.3695

229. 14-methyl-3-hydroxy-hexa-decanoyl-ACP hydro-lyase (rxn05381_c0), EC 4.2.1.0
   14-methyl-3-hydroxy-hexa-decanoyl-ACP ⇌ H2O + 14-methyl-trans-hexa-dec-2-enoyl-ACP  (cytosol_0)
   Genes: Photobacterium_phosphoreum_S39_bc34__testmultiplegenomes.RAST.CDS.2436 or Photobacterium_phosphoreum_S39_bc34__testmultiplegenomes.RAST.CDS.385

230. aldehyde dehydrogenase (aminoacetaldehyde, NAD) (rxn05735_c0)
   H2O + NAD + Aminoacetaldehyde → NADH + Glycine + 2 H+  (cytosol_0)
   Genes: Photobacterium_phosphoreum_S39_bc34__testmultiplegenomes.RAST.CDS.3705

231. Acetyl-CoA:maltose O-acetyltransferase (rxn01133_c0), EC 2.3.1.79
   Acetyl-CoA + Maltose → CoA + Acetyl-maltose  (cytosol_0)
   Genes: Photobacterium_phosphoreum_S39_bc34__testmultiplegenomes.RAST.CDS.3379 or Photobacterium_phosphoreum_S39_bc34__testmultiplegenomes.RAST.CDS.3780

232. aminopeptidase (rxn12643_c0), EC 3.4.13.18
   H2O + Ala-Leu → L-Alanine + L-Leucine  (cytosol_0)
   Genes: Photobacterium_phosphoreum_S39_bc34__testmultiplegenomes.RAST.CDS.2424 or Photobacterium_phosphoreum_S39_bc34__testmultiplegenomes.RAST.CDS.375 or (Photobacterium_phosphoreum_S39_bc34__testmultiplegenomes.RAST.CDS.3035 or Photobacterium_phosphoreum_S39_bc34__testmultiplegenomes.RAST.CDS.1471) or (Photobacterium_phosphoreum_S39_bc34__testmultiplegenomes.RAST.CDS.1234 or Photobacterium_phosphoreum_S39_bc34__testmultiplegenomes.RAST.CDS.1235)

233. 15-methyl-3-hydroxy-hexa-decanoyl-ACP hydro-lyase (rxn05406_c0), EC 4.2.1.0
   15-methyl-3-hydroxy-hexa-decanoyl-ACP ⇌ H2O + 15-methyl-trans-hexa-dec-2-enoyl-ACP  (cytosol_0)
   Genes: Photobacterium_phosphoreum_S39_bc34__testmultiplegenomes.RAST.CDS.385 or Photobacterium_phosphoreum_S39_bc34__testmultiplegenomes.RAST.CDS.2436

234. myristoyl-lipoteichoic acid synthesis (n=24), linked, glucose substituted (rxn10299_c0), EC 2.4.1.52
   24 UDP-glucose + Myristoyllipoteichoic acid (n=24), linked, unsubstituted ⇌ 24 UDP + Myristoyllipoteichoic acid (n=24), linked, glucose substituted  (cytosol_0)
   Genes: Photobacterium_phosphoreum_S39_bc34__testmultiplegenomes.RAST.CDS.2006

235. FACOAL170(anteiso) (rxn05251_c0), EC 6.2.1.3
   ATP + CoA + fa12 → PPi + AMP + fa12coa  (cytosol_0)
   Genes: Photobacterium_phosphoreum_S39_bc34__testmultiplegenomes.RAST.CDS.930 or Photobacterium_phosphoreum_S39_bc34__testmultiplegenomes.RAST.CDS.4165 or Photobacterium_phosphoreum_S39_bc34__testmultiplegenomes.RAST.CDS.927 or Photobacterium_phosphoreum_S39_bc34__testmultiplegenomes.RAST.CDS.1524

236. Protein biosynthesis (rxn13782_c0)
   → Protein biosynthesis  (cytosol_0)
   Genes: (Photobacterium_phosphoreum_S39_bc34__testmultiplegenomes.RAST.CDS.1603 and Photobacterium_phosphoreum_S39_bc34__testmultiplegenomes.RAST.CDS.2105 and Photobacterium_phosphoreum_S39_bc34__testmultiplegenomes.RAST.CDS.2125 and Photobacterium_phosphoreum_S39_bc34__testmultiplegenomes.RAST.CDS.2189 and Photobacterium_phosphoreum_S39_bc34__testmultiplegenomes.RAST.CDS.1387 and Photobacterium_phosphoreum_S39_bc34__testmultiplegenomes.RAST.CDS.2106 and Photobacterium_phosphoreum_S39_bc34__testmultiplegenomes.RAST.CDS.2112 and Photobacterium_phosphoreum_S39_bc34__testmultiplegenomes.RAST.CDS.1360 and Photobacterium_phosphoreum_S39_bc34__testmultiplegenomes.RAST.CDS.2111 and Photobacterium_phosphoreum_S39_bc34__testmultiplegenomes.RAST.CDS.2103 and Photobacterium_phosphoreum_S39_bc34__testmultiplegenomes.RAST.CDS.2098 and Photobacterium_phosphoreum_S39_bc34__testmultiplegenomes.RAST.CDS.644 and Photobacterium_phosphoreum_S39_bc34__testmultiplegenomes.RAST.CDS.638 and Photobacterium_phosphoreum_S39_bc34__testmultiplegenomes.RAST.CDS.1848 and Photobacterium_phosphoreum_S39_bc34__testmultiplegenomes.RAST.CDS.643 and Photobacterium_phosphoreum_S39_bc34__testmultiplegenomes.RAST.CDS.2099 and Photobacterium_phosphoreum_S39_bc34__testmultiplegenomes.RAST.CDS.1991 and Photobacterium_phosphoreum_S39_bc34__testmultiplegenomes.RAST.CDS.1992 and Photobacterium_phosphoreum_S39_bc34__testmultiplegenomes.RAST.CDS.1803 and Photobacterium_phosphoreum_S39_bc34__testmultiplegenomes.RAST.CDS.891 and Photobacterium_phosphoreum_S39_bc34__testmultiplegenomes.RAST.CDS.2120 and Photobacterium_phosphoreum_S39_bc34__testmultiplegenomes.RAST.CDS.1139 and Photobacterium_phosphoreum_S39_bc34__testmultiplegenomes.RAST.CDS.2362 and Photobacterium_phosphoreum_S39_bc34__testmultiplegenomes.RAST.CDS.2044 and Photobacterium_phosphoreum_S39_bc34__testmultiplegenomes.RAST.CDS.2095 and Photobacterium_phosphoreum_S39_bc34__testmultiplegenomes.RAST.CDS.2815 and Photobacterium_phosphoreum_S39_bc34__testmultiplegenomes.RAST.CDS.2829 and Photobacterium_phosphoreum_S39_bc34__testmultiplegenomes.RAST.CDS.2804 and Photobacterium_phosphoreum_S39_bc34__testmultiplegenomes.RAST.CDS.2114 and (Photobacterium_phosphoreum_S39_bc34__testmultiplegenomes.RAST.CDS.1384 or Photobacterium_phosphoreum_S39_bc34__testmultiplegenomes.RAST.CDS.1383) and Photobacterium_phosphoreum_S39_bc34__testmultiplegenomes.RAST.CDS.1601 and Photobacterium_phosphoreum_S39_bc34__testmultiplegenomes.RAST.CDS.2109 and Photobacterium_phosphoreum_S39_bc34__testmultiplegenomes.RAST.CDS.2123 and Photobacterium_phosphoreum_S39_bc34__testmultiplegenomes.RAST.CDS.2108 and Photobacterium_phosphoreum_S39_bc34__testmultiplegenomes.RAST.CDS.2493 and Photobacterium_phosphoreum_S39_bc34__testmultiplegenomes.RAST.CDS.2118 and Photobacterium_phosphoreum_S39_bc34__testmultiplegenomes.RAST.CDS.1686 and Photobacterium_phosphoreum_S39_bc34__testmultiplegenomes.RAST.CDS.2113 and Photobacterium_phosphoreum_S39_bc34__testmultiplegenomes.RAST.CDS.905 and Photobacterium_phosphoreum_S39_bc34__testmultiplegenomes.RAST.CDS.2190 and Photobacterium_phosphoreum_S39_bc34__testmultiplegenomes.RAST.CDS.1515 and Photobacterium_phosphoreum_S39_bc34__testmultiplegenomes.RAST.CDS.2116 and Photobacterium_phosphoreum_S39_bc34__testmultiplegenomes.RAST.CDS.1551 and Photobacterium_phosphoreum_S39_bc34__testmultiplegenomes.RAST.CDS.939 and Photobacterium_phosphoreum_S39_bc34__testmultiplegenomes.RAST.CDS.1685 and Photobacterium_phosphoreum_S39_bc34__testmultiplegenomes.RAST.CDS.2115 and Photobacterium_phosphoreum_S39_bc34__testmultiplegenomes.RAST.CDS.2101 and (Photobacterium_phosphoreum_S39_bc34__testmultiplegenomes.RAST.CDS.4207 or Photobacterium_phosphoreum_S39_bc34__testmultiplegenomes.RAST.CDS.2069) and Photobacterium_phosphoreum_S39_bc34__testmultiplegenomes.RAST.CDS.710 and Photobacterium_phosphoreum_S39_bc34__testmultiplegenomes.RAST.CDS.639 and Photobacterium_phosphoreum_S39_bc34__testmultiplegenomes.RAST.CDS.3862 and Photobacterium_phosphoreum_S39_bc34__testmultiplegenomes.RAST.CDS.2100 and Photobacterium_phosphoreum_S39_bc34__testmultiplegenomes.RAST.CDS.1600 and Photobacterium_phosphoreum_S39_bc34__testmultiplegenomes.RAST.CDS.1550 and Photobacterium_phosphoreum_S39_bc34__testmultiplegenomes.RAST.CDS.2102 and Photobacterium_phosphoreum_S39_bc34__testmultiplegenomes.RAST.CDS.2425 and Photobacterium_phosphoreum_S39_bc34__testmultiplegenomes.RAST.CDS.2104 and Photobacterium_phosphoreum_S39_bc34__testmultiplegenomes.RAST.CDS.2117 and Photobacterium_phosphoreum_S39_bc34__testmultiplegenomes.RAST.CDS.646 and (Photobacterium_phosphoreum_S39_bc34__testmultiplegenomes.RAST.CDS.3063 or Photobacterium_phosphoreum_S39_bc34__testmultiplegenomes.RAST.CDS.1228) and Photobacterium_phosphoreum_S39_bc34__testmultiplegenomes.RAST.CDS.2365 and Photobacterium_phosphoreum_S39_bc34__testmultiplegenomes.RAST.CDS.2110 and Photobacterium_phosphoreum_S39_bc34__testmultiplegenomes.RAST.CDS.2351 and Photobacterium_phosphoreum_S39_bc34__testmultiplegenomes.RAST.CDS.2094 and (Photobacterium_phosphoreum_S39_bc34__testmultiplegenomes.RAST.CDS.1400 or Photobacterium_phosphoreum_S39_bc34__testmultiplegenomes.RAST.CDS.1454) and Photobacterium_phosphoreum_S39_bc34__testmultiplegenomes.RAST.CDS.2122 and Photobacterium_phosphoreum_S39_bc34__testmultiplegenomes.RAST.CDS.1473 and Photobacterium_phosphoreum_S39_bc34__testmultiplegenomes.RAST.CDS.2121 and Photobacterium_phosphoreum_S39_bc34__testmultiplegenomes.RAST.CDS.1859 and Photobacterium_phosphoreum_S39_bc34__testmultiplegenomes.RAST.CDS.1858 and Photobacterium_phosphoreum_S39_bc34__testmultiplegenomes.RAST.CDS.2107) or Photobacterium_phosphoreum_S39_bc34__testmultiplegenomes.RAST.CDS.2442 or Photobacterium_phosphoreum_S39_bc34__testmultiplegenomes.RAST.CDS.154 or Photobacterium_phosphoreum_S39_bc34__testmultiplegenomes.RAST.CDS.1687 or Photobacterium_phosphoreum_S39_bc34__testmultiplegenomes.RAST.CDS.1684